Organism: Cucumis sativus
Source: MapMan bin assignment (MapMan store resource 536)

Genes assigned to this bin (1):
- csav3_3g022840

MapMan bin: Photosynthesis > photophosphorylation > chlororespiration > NADH dehydrogenase-like (NDH) complex > lumen subcomplex L > component PnsL3/PQL2
Identifier: 1.1.8.1.4.3
Parent bin: Photosynthesis > photophosphorylation > chlororespiration > NADH dehydrogenase-like (NDH) complex > lumen subcomplex L
